A KEGG organism pathway
Organism: Azospirillum thiophilum (Prokaryotes > Bacteria > Alphaproteobacteria > Azospirillum)
The steps and any description are KEGG's general ones. This genome's genes are matched to them by orthology.

[Reaction sequence 1]
1. Uracil <=> 5,6-Dihydrouracil. 5,6-Dihydrouracil + NAD+ <=> Uracil + NADH + H+ (R00977, EC 1.3.1.1). Catalysed by dihydropyrimidine dehydrogenase (NAD+) subunit PreT: AL072_24820; dihydropyrimidine dehydrogenase (NAD+) subunit PreA: AL072_24815.
2. 5,6-Dihydrouracil <=> 3-Ureidopropionate. 5,6-Dihydrouracil + H2O <=> 3-Ureidopropionate (R02269, EC 3.5.2.2). Catalysed by dihydropyrimidinase: AL072_16885, AL072_24800, AL072_27295.
3. 3-Ureidopropionate => beta-Alanine. 3-Ureidopropionate + H2O <=> beta-Alanine + CO2 + Ammonia (R00905, EC 3.5.1.6). Catalysed by beta-ureidopropionase / N-carbamoyl-L-amino-acid hydrolase: AL072_15170, AL072_24810.
4. New starting compound: Thymine <=> (R)-5,6-Dihydrothymine. (R)-5,6-Dihydrothymine + NAD+ <=> Thymine + NADH + H+ (R11026, EC 1.3.1.1). Catalysed by dihydropyrimidine dehydrogenase (NAD+) subunit PreT: AL072_24820; dihydropyrimidine dehydrogenase (NAD+) subunit PreA: AL072_24815.
5. (R)-5,6-Dihydrothymine <=> (R)-3-Ureidoisobutyrate. (R)-5,6-Dihydrothymine + H2O <=> (R)-3-Ureidoisobutyrate (R03055, EC 3.5.2.2). Catalysed by dihydropyrimidinase: AL072_16885, AL072_24800, AL072_27295.
6. (R)-3-Ureidoisobutyrate => (R)-3-Amino-2-methylpropanoate. (R)-3-Ureidoisobutyrate + H2O <=> (R)-3-Amino-2-methylpropanoate + CO2 + Ammonia (R04666, EC 3.5.1.6). Catalysed by beta-ureidopropionase / N-carbamoyl-L-amino-acid hydrolase: AL072_15170, AL072_24810.

[Reaction sequence 2]
1. UDP => dUDP. dUDP + Thioredoxin disulfide + H2O <=> Thioredoxin + UDP (R02018, EC 1.17.4.1). Catalysed by ribonucleoside-diphosphate reductase alpha chain: AL072_02400, AL072_10130; ribonucleoside-diphosphate reductase beta chain: AL072_10125.
2. dUDP <=> dUTP. ATP + dUDP <=> ADP + dUTP (R02331, EC 2.7.4.6). Catalysed by nucleoside-diphosphate kinase: ndk (AL072_10725).
3. dUTP => dUMP. dUTP + H2O <=> dUMP + Diphosphate (R02100, EC 3.6.1.23). Catalysed by dUTP diphosphatase: AL072_04120.
4. dUMP => dTMP. 5,10-Methylenetetrahydrofolate + dUMP + NADPH + H+ <=> Tetrahydrofolate + dTMP + NADP+ (R06613, EC 2.1.1.148). Catalysed by thymidylate synthase (FAD): AL072_13975.
5. dTMP => dTDP. ATP + dTMP <=> ADP + dTDP (R02094, EC 2.7.4.9). Catalysed by dTMP kinase: AL072_10665.
6. dTDP <=> dTTP. ATP + dTDP <=> ADP + dTTP (R02093, EC 2.7.4.6). Catalysed by nucleoside-diphosphate kinase: ndk.

[Reaction sequence 3]
1. UMP <=> UDP. ATP + UMP <=> ADP + UDP (R00158, EC 2.7.4.22). Catalysed by uridylate kinase: pyrH (AL072_12690).
2. UDP <=> UTP. ATP + UDP <=> ADP + UTP (R00156, EC 2.7.4.6). Catalysed by nucleoside-diphosphate kinase: ndk.
3. UTP => CTP. ATP + UTP + Ammonia <=> ADP + Orthophosphate + CTP (R00571, EC 6.3.4.2). Catalysed by CTP synthase: AL072_12880. Alternatively: ATP + UTP + L-Glutamine + H2O <=> ADP + Orthophosphate + CTP + L-Glutamate (R00573, EC 6.3.4.2). Catalysed by CTP synthase: AL072_12880.
4. CTP <=> CDP. ATP + CDP <=> ADP + CTP (R00570, EC 2.7.4.6). Catalysed by nucleoside-diphosphate kinase: ndk.

[Reaction sequence 4]
1. ADP => dADP. dADP + Thioredoxin disulfide + H2O <=> Thioredoxin + ADP (R02017, EC 1.17.4.1). Catalysed by ribonucleoside-diphosphate reductase alpha chain: AL072_02400, AL072_10130; ribonucleoside-diphosphate reductase beta chain: AL072_10125.
2. dADP => dATP. ATP + dADP <=> ADP + dATP (R01137, EC 2.7.4.6). Catalysed by nucleoside-diphosphate kinase: ndk.
3. New starting compound: GDP => dGDP. dGDP + Thioredoxin disulfide + H2O <=> GDP + Thioredoxin (R02019, EC 1.17.4.1). Catalysed by ribonucleoside-diphosphate reductase alpha chain: AL072_02400, AL072_10130; ribonucleoside-diphosphate reductase beta chain: AL072_10125.
4. dGDP => dGTP. ATP + dGDP <=> ADP + dGTP (R01857, EC 2.7.4.6). Catalysed by nucleoside-diphosphate kinase: ndk.
5. New starting compound: CDP => dCDP. dCDP + Thioredoxin disulfide + H2O <=> Thioredoxin + CDP (R02024, EC 1.17.4.1). Catalysed by ribonucleoside-diphosphate reductase alpha chain: AL072_02400, AL072_10130; ribonucleoside-diphosphate reductase beta chain: AL072_10125.
6. dCDP <=> dCTP. ATP + dCDP <=> ADP + dCTP (R02326, EC 2.7.4.6). Catalysed by nucleoside-diphosphate kinase: ndk.
7. New starting compound: UDP => dUDP. Reaction R02018 (AL072_02400, AL072_10130, AL072_10125), as in step 1 of reaction sequence 2.
8. dUDP <=> dUTP. Reaction R02331 (ndk), as in step 2 of reaction sequence 2.

[Reaction sequence 5]
1. L-Glutamine => Carbamoyl phosphate. 2 ATP + L-Glutamine + HCO3- + H2O <=> 2 ADP + Orthophosphate + L-Glutamate + Carbamoyl phosphate (R00575, EC 6.3.5.5). Catalysed by carbamoyl-phosphate synthase large subunit: AL072_02805; carbamoyl-phosphate synthase small subunit: AL072_09770.
2. Carbamoyl phosphate => N-Carbamoyl-L-aspartate. Carbamoyl phosphate + L-Aspartate <=> Orthophosphate + N-Carbamoyl-L-aspartate (R01397, EC 2.1.3.2). Catalysed by aspartate carbamoyltransferase catalytic subunit: pyrB (AL072_12485).
3. N-Carbamoyl-L-aspartate <=> (S)-Dihydroorotate. (S)-Dihydroorotate + H2O <=> N-Carbamoyl-L-aspartate (R01993, EC 3.5.2.3). Catalysed by dihydroorotase: AL072_08865, AL072_12490.
4. (S)-Dihydroorotate <=> Orotate. (S)-Dihydroorotate + Quinone <=> Orotate + Hydroquinone (R01868, EC 1.3.5.2). Catalysed by dihydroorotate dehydrogenase: AL072_06545.
5. Orotate + 5-Phospho-alpha-D-ribose 1-diphosphate <=> Orotidine 5'-phosphate. Orotidine 5'-phosphate + Diphosphate <=> Orotate + 5-Phospho-alpha-D-ribose 1-diphosphate (R01870, EC 2.4.2.10). Catalysed by orotate phosphoribosyltransferase: AL072_00785.
6. Orotidine 5'-phosphate => UMP. Orotidine 5'-phosphate <=> UMP + CO2 (R00965, EC 4.1.1.23). Catalysed by orotidine-5'-phosphate decarboxylase: AL072_05600.

[Further reactions]
* Uracil => (Z)-3-Ureidoacrylate peracid. Uracil + Reduced FMN + Oxygen <=> (Z)-3-Ureidoacrylate peracid + FMN (R09936, EC 1.14.99.46). Catalysed by flavin reductase: AL072_30350.
* Uracil => UMP. UMP + Diphosphate <=> Uracil + 5-Phospho-alpha-D-ribose 1-diphosphate (R00966, EC 2.4.2.9). Catalysed by uracil phosphoribosyltransferase: AL072_05615.
* UMP => Uridine. UMP + H2O <=> Uridine + Orthophosphate (R00963, EC 3.1.3.5). Catalysed by 5'/3'-nucleotidase: AL072_11910; 5'-nucleotidase / UDP-sugar diphosphatase: AL072_17165.
* Uracil <=> Pseudouridine 5'-phosphate. Uracil + D-Ribose 5-phosphate <=> Pseudouridine 5'-phosphate + H2O (R01055, EC 4.2.1.70). Catalysed by pseudouridylate synthase: AL072_02850.
* dUMP => dUDP. ATP + dUMP <=> ADP + dUDP (R02098, EC 2.7.4.9). Catalysed by dTMP kinase: AL072_10665.
* dUMP => Deoxyuridine. dUMP + H2O <=> Deoxyuridine + Orthophosphate (R02102, EC 3.1.3.5, 3.1.3.89). Catalysed by 5'/3'-nucleotidase: AL072_11910; 5'-nucleotidase: AL072_20450; 5'-nucleotidase / UDP-sugar diphosphatase: AL072_17165.
* Deoxyuridine <=> Uracil. Deoxyuridine + Orthophosphate <=> Uracil + 2-Deoxy-D-ribose 1-phosphate (R02484, EC 2.4.2.4). Catalysed by thymidine phosphorylase: AL072_21370, AL072_23725.
* dTMP => Thymidine. dTMP + H2O <=> Thymidine + Orthophosphate (R01569, EC 3.1.3.5, 3.1.3.89). Catalysed by 5'/3'-nucleotidase: AL072_11910; 5'-nucleotidase: AL072_20450; 5'-nucleotidase / UDP-sugar diphosphatase: AL072_17165.
* Thymidine <=> Thymine + 2-Deoxy-D-ribose 1-phosphate. Thymidine + Orthophosphate <=> Thymine + 2-Deoxy-D-ribose 1-phosphate (R01570, EC 2.4.2.4). Catalysed by thymidine phosphorylase: AL072_21370, AL072_23725.
* dTTP => dTMP. dTTP + H2O <=> dTMP + Diphosphate (R11323, EC 3.6.1.9, 3.6.1.-). Catalysed by nucleoside triphosphate diphosphatase: AL072_27165; nucleoside triphosphate pyrophosphatase: AL072_04545, AL072_25710.
* UTP => UMP. UTP + H2O <=> UMP + Diphosphate (R00662, EC 3.6.1.9, 3.6.1.-). Catalysed by nucleoside triphosphate diphosphatase: AL072_27165; nucleoside triphosphate pyrophosphatase: AL072_04545, AL072_25710.
* CTP => CMP. CTP + H2O <=> CMP + Diphosphate (R00515, EC 3.6.1.9, 3.6.1.-). Catalysed by nucleoside triphosphate diphosphatase: AL072_27165; nucleoside triphosphate pyrophosphatase: AL072_04545, AL072_25710.
* Cytosine => Uracil. Cytosine + H2O <=> Uracil + Ammonia (R00974, EC 3.5.4.1). Catalysed by cytosine/creatinine deaminase: AL072_22715.
* CMP => Cytidine. CMP + H2O <=> Cytidine + Orthophosphate (R00511, EC 3.1.3.5). Catalysed by 5'/3'-nucleotidase: AL072_11910; 5'-nucleotidase / UDP-sugar diphosphatase: AL072_17165.
* CMP <=> CDP. ATP + CMP <=> ADP + CDP (R00512, EC 2.7.4.25). Catalysed by CMP/dCMP kinase: AL072_02415.
* dCMP => Deoxycytidine. dCMP + H2O <=> Deoxycytidine + Orthophosphate (R01664, EC 3.1.3.5, 3.1.3.89). Catalysed by 5'/3'-nucleotidase: AL072_11910; 5'-nucleotidase: AL072_20450; 5'-nucleotidase / UDP-sugar diphosphatase: AL072_17165.
* dCMP <=> dCDP. ATP + dCMP <=> ADP + dCDP (R01665, EC 2.7.4.25). Catalysed by CMP/dCMP kinase: AL072_02415.
* 2'-Deoxy-5-hydroxymethylcytidine-5'-diphosphate => 2'-Deoxy-5-hydroxymethylcytidine-5'-triphosphate. 2'-Deoxy-5-hydroxymethylcytidine-5'-diphosphate + ATP <=> 2'-Deoxy-5-hydroxymethylcytidine-5'-triphosphate + ADP (R00139, EC 2.7.4.6). Catalysed by nucleoside-diphosphate kinase: ndk.
* Deoxycytidine => Deoxyuridine. Deoxycytidine + H2O <=> Deoxyuridine + Ammonia (R02485, EC 3.5.4.5). Catalysed by cytidine deaminase: AL072_21385.
* dCTP => dUTP. dCTP + H2O <=> dUTP + Ammonia (R02325, EC 3.5.4.13). Catalysed by dCTP deaminase: dcd (AL072_07935).
* Cytidine => Uridine. Cytidine + H2O <=> Uridine + Ammonia (R01878, EC 3.5.4.5). Catalysed by cytidine deaminase: AL072_21385.
* 5-Methylcytosine => Thymine. 5-Methylcytosine + H2O <=> Thymine + Ammonia (R01411, EC 3.5.4.1). Catalysed by cytosine/creatinine deaminase: AL072_22715.
* 2',3'-Cyclic UMP => 3'-UMP. 2',3'-Cyclic UMP + H2O <=> 3'-UMP (R03538, EC 3.1.4.16). Catalysed by 2',3'-cyclic-nucleotide 2'-phosphodiesterase: AL072_09130.
* 3'-UMP => Uridine. 3'-UMP + H2O <=> Uridine + Orthophosphate (R01877, EC 3.1.3.6). Catalysed by 5'/3'-nucleotidase: AL072_11910.
* 2',3'-Cyclic CMP => 3'-CMP. 2',3'-Cyclic CMP + H2O <=> 3'-CMP (R03929, EC 3.1.4.16). Catalysed by 2',3'-cyclic-nucleotide 2'-phosphodiesterase: AL072_09130.
* 3'-CMP => Cytidine. 3'-CMP + H2O <=> Cytidine + Orthophosphate (R02370, EC 3.1.3.6). Catalysed by 5'/3'-nucleotidase: AL072_11910.

Name of this pathway: Pyrimidine metabolism - Azospirillum thiophilum
KEGG pathway ati00240
Class: Metabolism > Nucleotide metabolism

[Modules complete in this genome]
* Pyrimidine degradation, uracil => beta-alanine, thymine => 3-aminoisobutanoate (M00046)
* Pyrimidine ribonucleotide biosynthesis, UMP => UDP/UTP,CDP/CTP (M00052)
* Deoxyribonucleotide biosynthesis, ADP/GDP/CDP/UDP => dATP/dGTP/dCTP/dUTP (M00053)
* Pyrimidine deoxyribonucleotide biosynthesis, UDP => dTTP (M00938)
